Organism: Rhodoferax antarcticus ANT.BR. Proteins placed by automatic annotation (unreviewed entries).

Sub-pathway: L-cysteine from L-serine
Step 1 of 2: serine O-acetyltransferase (EC 2.3.1.30). Genes: cysE (BLL52_2404, A0A1Q8YDT7)
  L-serine + acetyl-CoA = O-acetyl-L-serine + CoA [RHEA:24560]
Step 2 of 2: cysteine synthase (EC 2.5.1.47). Genes: cysK (BLL52_0562, A0A1Q8YJP0), cysM (BLL52_0022, A0A1Q8YKF9)
  O-acetyl-L-serine + hydrogen sulfide = L-cysteine + acetate [RHEA:14829]

Pathway: L-cysteine biosynthesis (amino-acid biosynthesis) in Rhodoferax antarcticus ANT.BR.
